Organism: Copsychus sechellarum. Proteins placed by automatic annotation (unreviewed entries).

Member: glycine hydroxymethyltransferase (EC 2.1.2.1). Genes: Shmt1 (COPSEC_R10010, A0A851VLJ8)
  (6R)-5,10-methylene-5,6,7,8-tetrahydrofolate + glycine + H2O = (6S)-5,6,7,8-tetrahydrofolate + L-serine [RHEA:15481]
Member: methylenetetrahydrofolate reductase (NADPH) (EC 1.5.1.53); methylenetetrahydrofolate reductase [NAD(P)H] (EC 1.5.1.20). Genes: Mthfr (COPSEC_R09120, A0A851VRZ9)
  (6S)-5-methyl-5,6,7,8-tetrahydrofolate + NADP(+) = (6R)-5,10-methylene-5,6,7,8-tetrahydrofolate + NADPH + H(+) [RHEA:19817]
Member: methenyltetrahydrofolate cyclohydrolase (EC 3.5.4.9); formate--tetrahydrofolate ligase (EC 6.3.4.3). Genes: Mthfd1 (COPSEC_R08196, A0A851V2Z8)
  (6R)-5,10-methenyltetrahydrofolate + H2O = (6R)-10-formyltetrahydrofolate + H(+) [RHEA:23700]
  (6S)-5,6,7,8-tetrahydrofolate + formate + ATP = (6R)-10-formyltetrahydrofolate + ADP + phosphate [RHEA:20221]
Other members. Genes: Mthfd1l (COPSEC_R10972, A0A851V566), Shmt2 (COPSEC_R01097, A0A851VUD5)

Pathway: tetrahydrofolate interconversion (one-carbon metabolism) in Copsychus sechellarum.
